EMBL GEMs Millionella massiliensis Marseille P3215: Exchange and demand reactions
Organism: Millionella massiliensis Marseille P3215
104 reactions.

Boundary reactions, extracellular space, both ways: D-Glucose; H2O; H+; L-Leucine; 3'-AMP; L-alanine-D-glutamate-meso-2,6-diaminoheptanedioate; Chloride; L-Arabinose; L Arabinitol; 4-Aminobutanoate; Acetaldehyde; Acetate; Choline; Phosphate; Ammonium; L-Malate; D-Alanyl-D-alanine; L-Asparagine; L-Glutamine; Cys-Gly; N-Acetyl-D-glucosamine(anhydrous)N-Acetylmuramic acid; D Arabinose; Fe3+; L-Aspartate; Potassium; Methanol; Butyrate (n-C4:0); Benzoate; Calcium; Cellulose (n=6 repeating units); Choline sulfate; Citrate; Magnesium; Mn2+; Co2+; Zinc; Formate; CO2; Cu2+; O2; L-Cystathionine; L-Glutamate; Phosphoethanolamine KDO(2)-lipid (A); D-Galacturonate; Ethanol; H2; Fe2+; Enterochelin; Fe-enterobactin; Folate; Sn-Glycero-3-phosphoethanolamine; D-Galactose; Beta D-Galactose; Galactitol; D-Glucosamine 6-phosphate; D-Glucuronate; Beta-1,3/1,4-glucan (Barley, n=6, Glc beta1->3,4 Glc); Beta-1,3/1,4-glucan (Barley, n=4, Glc beta1->3,4 Glc); Glycolate; Glycerol; Guanine; Hydrogen sulfide; 4-Hydroxyphenylacetate; Hypoxanthine; L-Isoleucine; Myo-Inositol; KDO(2)-lipid IV(A); Lactose; L-alanine-L-glutamate; L-Lactate; Laminaribiose; Laminarin (n=30 repeat units, beta -1,3 glc); Maltoheptaose; Mannotetraose; Melibiose; Undecaprenyl diphosphate; Methanesulfonate; Nitrite; Nitrate; Undecaprenyl diphosphate galactose-rhamnose-mannose-abequose-acetyl; Propionate (n-C3:0); L-Prolinylglycine; Pyruvate; Sulfate; L-Valine; Raffinose; Spermidine; Urea; Sulfite; Sulfur; D-tartrate; Thiamin; Toluene; Thiosulfate; Undecaprenyl phosphate; Xanthosine; Xylan (4 backbone units, 1 glcur side chain); Xylotriose; D-Xylose; Xylobiose.
Boundary reactions, cytosol, leaves the system: 2-Octaprenyl-6-hydroxyphenol; 4-Hydroxy-benzyl alcohol; 5'-deoxyribose; Lipoate (protein bound).